Glycerolipid metabolism in Clostridium thermoalcaliphilum DSM 7309
Subsystem of EMBL GEMs Clostridium thermoalcaliphilum DSM 7309, a genome-scale metabolic model of Clostridium thermoalcaliphilum DSM 7309. It holds 3 reactions and 3 genes.
The model file names no subsystems; reactions are grouped by the subsystem or pathway that their identifiers have in BiGG, VMH, KEGG or MetaCyc, so a group may be only a fragment of its pathway.

reaction | equation | compartment | EC | gene rule | PMID
ALCD19y: Alcohol dehydrogenase  glycerol  NADP | D-Glyceraldehyde + H+ + NADPH -> Glycerol + NADP+ | cytosol | 1.1.1.72 | WP_079410999.1 or WP_079413292.1 | -
DHAK: Dihydroxyacetone kinase | ATP + Dihydroxyacetone -> ADP + Dihydroxyacetone phosphate + H+ | cytosol | 2.7.1.29 | WP_079411528.1 | -
GLYALDDr: D-Glyceraldehyde dehydrogenase | D-Glyceraldehyde + H2O + NAD+ -> (R)-Glycerate + 2 H+ + NADH | cytosol | 1.2.1.3 | - | -